Protein lipoylation via endogenous pathway in Sphingobacterium siyangense

Class: Protein modification. Proteins placed by automatic annotation (unreviewed entries).

Sub-pathway: protein N(6)-(lipoyl)lysine from octanoyl-[acyl-carrier-protein]
Step 1 of 2: lipoyl(octanoyl) transferase (EC 2.3.1.181). Genes: lipB (BCY89_10960, A0A420FN70)
  octanoyl-[ACP] + L-lysyl-[protein] = N(6)-octanoyl-L-lysyl-[protein] + holo-[ACP] + H(+) [RHEA:17665]
Step 2 of 2: lipoyl synthase (EC 2.8.1.8). Genes: lipA (BCY89_27555, A0A420FXN5)
  [[Fe-S] cluster scaffold protein carrying a second [4Fe-4S](2+) cluster] + N(6)-octanoyl-L-lysyl-[protein] + 2 oxidized [2Fe-2S]-[ferredoxin] + 2 S-adenosyl-L-methionine + 4 H(+) = [[Fe-S] cluster scaffold protein] + N(6)-[(R)-dihydrolipoyl]-L-lysyl-[protein] + 4 Fe(3+) + 2 hydrogen sulfide + 2 5'-deoxyadenosine + 2 L-methionine + 2 reduced [2Fe-2S]-[ferredoxin] [RHEA:16585]
